# Taurine and hypotaurine metabolism - Novibacillus thermophilus
KEGG pathway ntr00430
Organism: Novibacillus thermophilus (Prokaryotes > Bacteria > Bacilli > Novibacillus)
Derived from the reference map by orthology, which does not show that the pathway is active here.
Class: Metabolism > Metabolism of other amino acids

## Reactions
  L-Glutamate => 2-Oxoglutarate. L-Glutamate + NAD+ + H2O <=> 2-Oxoglutarate + Ammonia + NADH + H+ (R00243, EC 1.4.1.2). Catalysed by glutamate dehydrogenase: B0W44_01650, B0W44_13675.
  Taurine => 5-L-Glutamyl-taurine. (5-L-Glutamyl)-peptide + Taurine <=> Peptide + 5-L-Glutamyl-taurine (R01687, EC 2.3.2.2). Catalysed by gamma-glutamyltranspeptidase / glutathione hydrolase: B0W44_08525, B0W44_08545.
  Taurine + Pyruvate <=> Sulfoacetaldehyde + L-Alanine (R05652, EC 2.6.1.77). Catalysed by taurine-pyruvate aminotransferase: B0W44_07245.
  L-Alanine <=> Pyruvate. L-Alanine + NAD+ + H2O <=> Pyruvate + Ammonia + NADH + H+ (R00396, EC 1.4.1.1). Catalysed by alanine dehydrogenase: B0W44_07240.
